GDP-alpha-D-mannose biosynthesis in Plasticicumulans lactativorans

Class: Nucleotide-sugar biosynthesis. Proteins placed by automatic annotation (unreviewed entries).

Sub-pathway: GDP-alpha-D-mannose from alpha-D-mannose 1-phosphate (GTP route)
Step 1 of 1: mannose-1-phosphate guanylyltransferase (EC 2.7.7.13). Genes: EV699_11014 (A0A4R2L9P5)
  alpha-D-mannose 1-phosphate + GTP + H(+) = GDP-alpha-D-mannose + diphosphate [RHEA:15229]
